Protoheme biosynthesis in Flexivirga caeni

Class: Porphyrin-containing compound metabolism. Proteins placed by automatic annotation (unreviewed entries).

Member: coproporphyrinogen III oxidase (coproporphyrin-forming) (EC 1.3.3.15). Genes: hemG (EFY87_17775, A0A3M9LYU9)
  coproporphyrinogen III + 3 O2 = coproporphyrin III + 3 H2O2 [RHEA:43436]
Member: coproporphyrin ferrochelatase (EC 4.99.1.9). Genes: hemH (EFY87_17590, A0A3M9LYK9)
  Fe-coproporphyrin III + 2 H(+) = coproporphyrin III + Fe(2+) [RHEA:49572]
